glucosinolate biosynthesis from pentahomomethionine in Minicystis rosea
Subsystem of Minicystis-rosea (paromita98/RECONSTRUCTION-OF-GENOME-SCALE-METABOLIC-MODEL), a genome-scale metabolic model of Minicystis rosea. It holds 7 reactions and 4 genes.

1. L-Cysteine hydrogen-sulfide-lyase (deaminating; pyruvate-forming) (rxn00566_c0), EC 4.4.1.1, 4.2.1.15
   H2O + L-Cysteine -> Pyruvate + H+ + NH3 + H2S  (cytosol)
   Genes: NZ_CP016211_1_13110955_13112073 or NZ_CP016211_1_5854424_5853300 or NZ_CP016211_1_9804865_9805869

2. L-Cystine L-Cysteine-lyase (deaminating) (rxn01735_c0), EC 4.4.1.1, 4.2.1.15
   H2O + L-Cystine <-> Pyruvate + NH3 + Thiocysteine  (cytosol)
   Genes: NZ_CP016211_1_13110955_13112073 or NZ_CP016211_1_5854424_5853300 or NZ_CP016211_1_9804865_9805869

3. Cystathionine L-homocysteine-lyase (deaminating) (rxn00950_c0), EC 4.4.1.13, 4.4.1.6, 4.4.1.8
   H2O + Cystathionine -> Pyruvate + NH3 + Homocysteine  (cytosol)
   Genes: NZ_CP016211_1_13110910_13112079

4. Selenocystathionine L-homocysteine-lyase (deaminating) (rxn03379_c0), EC 4.4.1.13, 4.4.1.6, 4.4.1.8
   H2O + Selenocystathionine -> Pyruvate + NH3 + Selenohomocysteine  (cytosol)
   Genes: NZ_CP016211_1_13110910_13112079

5. S-Alkyl-L-cysteine alkylthiol-lyase (deaminating) (rxn06282_c0), EC 4.4.1.13, 4.4.1.6, 4.4.1.8
   H+ + H2O + S-Alkyl-L-cysteine -> Pyruvate + NH3 + Alkyl thiol  (cytosol)
   Genes: NZ_CP016211_1_13110910_13112079

6. RS-CH2-CH(NH3+)COO- thiol-lyase (deaminating) (rxn06404_c0), EC 4.4.1.13, 4.4.1.6, 4.4.1.8
   H+ + H2O + S-Aryl-L-cysteine -> Pyruvate + NH3 + RSH  (cytosol)
   Genes: NZ_CP016211_1_13110910_13112079

7. L-cystathionine L-homocysteine-lyase (deaminating; pyruvate-forming) (rxn15166_c0), EC 4.4.1.13, 4.4.1.6, 4.4.1.8
   H2O + (2R)-2-azaniumyl-4-{[(2R)-2-azaniumyl-2-carboxylatoethyl]sulfanyl}butanoate -> Pyruvate + NH3 + Homocysteine  (cytosol)
   Genes: NZ_CP016211_1_13110910_13112079

Genes: NZ_CP016211_1_13110955_13112073, NZ_CP016211_1_5854424_5853300, NZ_CP016211_1_9804865_9805869, NZ_CP016211_1_13110910_13112079